AGORA2 Bifidobacterium animalis subsp animalis ATCC 27672: Thiamine metabolism
Organism: Bifidobacterium animalis subsp animalis ATCC 27672
5 reactions and 3 genes.

reaction | equation | compartment | EC | gene rule | PMID
HETZK: hydroxyethylthiazole kinase | 4-Methyl-5-(2-hydroxyethyl)-thiazole + ATP -> 4-Methyl-5-(2-phosphoethyl)-thiazole + ADP + H+ | cytosol | 2.7.1.50 | BAAA27672_RS05605 | -
TMPPP: thiamine-phosphate diphosphorylase | 2-Methyl-4-amino-5-hydroxymethylpyrimidine diphosphate + 4-Methyl-5-(2-phosphoethyl)-thiazole + H+ -> Diphosphate + Thiamin monophosphate | cytosol | 2.5.1.3 | BAAA27672_RS05610 | -
HMPK1: hydroxymethylpyrimidine kinase (ATP) | 4-Amino-5-hydroxymethyl-2-methylpyrimidine + ATP -> 4-Amino-2-methyl-5-phosphomethylpyrimidine + ADP + H+ | cytosol | 2.7.1.49 | BAAA27672_RS05610 | -
PMPK: phosphomethylpyrimidine kinase | 4-Amino-2-methyl-5-phosphomethylpyrimidine + ATP -> 2-Methyl-4-amino-5-hydroxymethylpyrimidine diphosphate + ADP | cytosol | 2.7.4.7 | BAAA27672_RS05610 | -
TMDPK: Thiamin Pyrophosphokinase (Ec 2.7.6.2) | ATP + Thiamin -> AMP + H+ + Thiamine diphosphate | cytosol | 2.7.6.2 | BAAA27672_RS05245 | -

Genes: BAAA27672_RS05605, BAAA27672_RS05610, BAAA27672_RS05245